Selenocysteinyl-tRNA(Sec) biosynthesis in Saccharopolyspora dendranthemae

Class: Aminoacyl-tRNA biosynthesis. Proteins placed by automatic annotation (unreviewed entries).

Sub-pathway: selenocysteinyl-tRNA(Sec) from L-seryl-tRNA(Sec) (bacterial route)
Step 1 of 1: L-seryl-tRNA(Sec) selenium transferase (EC 2.9.1.1). Genes: selA (FHU35_12993, A0A561U9G1)
  L-seryl-tRNA(Sec) + selenophosphate + H(+) = L-selenocysteinyl-tRNA(Sec) + phosphate [RHEA:22728]
